Organism: Geothermobacter ehrlichii. Proteins placed by automatic annotation (unreviewed entries).

Sub-pathway: GMP from XMP (L-Gln route)
Step 1 of 1: GMP synthase (glutamine-hydrolyzing) (EC 6.3.5.2). Genes: guaA (EDC39_101162, A0A5D3WN60)
  XMP + L-glutamine + ATP + H2O = GMP + L-glutamate + AMP + diphosphate + 2 H(+) [RHEA:11680]

Pathway: GMP biosynthesis (purine metabolism) in Geothermobacter ehrlichii.
